Organism: Tarenaya hassleriana
Source: MapMan bin assignment (PLAZA 5.0)

Genes assigned to this bin (1):
- THA.LOC104808530

MapMan bin: Cell cycle organisation > mitosis and meiosis > meiotic recombination > meiotic crossover > class II interference-insensitive crossover pathway > MUS81-independent pathway > meiotic crossover formation factor (FANCD2)
Identifier: 13.3.5.5.2.2.2
Parent bin: Cell cycle organisation > mitosis and meiosis > meiotic recombination > meiotic crossover > class II interference-insensitive crossover pathway > MUS81-independent pathway
